RAP2.9 targets
Arabidopsis thaliana, PlantRegMap

Transcription factor gene: AT4G06746
Family: ERF
Product: uncharacterized protein
Method: promoter motif matches that lie in conserved elements or pass the FunTFBS conservation filter

Targets with a functional binding site (FunTFBS) (89):
AT1G01990, AT1G04684, AT1G19190, AT1G20720, AT1G26640, AT1G26650, AT1G29470, AT1G33260, AT1G69080, AT2G02780, AT2G03270, AT2G04280, AT2G05920, AT2G42320, AT2G44410, AT2G45460, AT3G06770, AT3G09750, AT3G23300, AT3G26950, AT3G30460, AT3G49230, AT3G54804, AT3G57780, AT4G12650,
AT4G13110, AT4G19410, AT4G26480, AT4G27720, AT4G30097, AT4G30100, AT4G33960, AT4G36010, AT4G38640, AT5G01740, AT5G06700, AT5G11650, AT5G19440, AT5G28660, AT5G51260, AT5G56880, AT5G57310, ATL43, BAM1, CCD7, CNGC15, COB, Cpn60alpha2, CSI1, DEAR2,
EMB1674, EMB3135, EXPA12, FBS1, FLA15, GATA6, GH9B5, GH9B7, HAC5, HDG11, KCS14, LKP2, MAML-4, MOS4, MSL3, MSR1, MSR2, MYB120, MYB97, NKS1, NP3, NTMC2T5.2, PAO5, PME44, PUB23,
PYL13, PYL7, QUA1, RCAR1, SCL28, SDE5, SETH3, SLK1, SPL1, SUT2, TPR2, TPR3, WIP3, XT2

Targets with a motif in a conserved element (364):
AT1G31240, AT1G14590, CBL3, AT1G16680, AT3G22600, AT1G59359, AT4G33060, CCR3, CNGC18, AT5G63830, AT1G08950, DI21, AT3G18870, MRLK, FAP1, GRX4, AT1G12440, HVA22E, BAG5, MAPR2, AT4G16940, AT5G56260, ATPD, AT3G09860, MIR168b,
AT5G41950, AT2G36030, AT5G01175, OZS1, TEX1, AT3G03100, SWI3C, AT4G24025, AT3G10440, AT4G35720, AT5G01780, MIR860, AT3G24840, AT5G57100, AT3G59068, CYCB2;4, AT5G50090, AT1G71740, UGT85A4, AT3G17640, CIL, B160, AT1G30475, AT3G23090, AT1G71460,
AT1G23220, AT5G58450, SRF6, AT1G51440, AT1G03350, AT2G26690, AT3G45965, CPK15, AT4G34415, UMAMIT43-psi, AT4G24170, AT3G53400, AT2G36300, NP1, AT5G46874, SUVH3, RUS2, AT3G44010, AT1G22750, OGG1, AT5G12100, RBP45A, CKA3, AtRZ-1b, AT2G40233,
PRA1.G1, AT1G10720, AGO10, WRKY23, AT4G09649, AT5G55380, PDE340, AT2G46900, AT5G65170, AT3G61540, AT3G61810, AT2G31930, SEF, EC1.3, NodGS, SECE1, PRP39, DPMS1, AT3G61800, TIM23-1, AT5G42470, AT5G64680, ABI4, AT4G35030, TOM22-I,
EC1.4, OPS, AT3G10439, SDR5, AT1G78780, AT5G11720, AT4G36550, AT5G47690, AT4G38760, AT3G26130, PHT3;1, AT5G11850, ELF4-L1, RIBA3, ACS8, BIOF, AT1G44414, AT1G71760, POM1, AT4G38140, AT1G04945, AT4G14320, MIR172b, XIB, RAP2.10,
AT5G45920, AT3G13500, AT2G34300, HB51, LpxC4, GSL8, AT4G36105, AT2G23070, AT1G58983, AT5G14600, AT1G48170, FADA, GSA1, WRKY15, AT3G15670, AT5G14050, CEV1, AT3G14870, ARF16, AT1G70000, AT5G19875, AT1G05860, AT5G13830, EMB1789, AT5G19680,
FATB, AT2G46120, QUA3, AT1G60080, OPT4, AT3G19274, MSH3, AT3G02740, TRM10, AT2G25200, AT5G44530, AT1G28530, AT4G29390, AT4G38410, AT2G35050, AT4G38405, SSR16, FLA12, CDPK6, AT5G49665, AT1G79290, AT5G54720, AT2G23120, AT1G71470, MYB87,
GATA7, AT2G39020, NDL3, AT5G35945, ATAF1, AT1G62333, GATL3, AT2G37320, AT2G44060, HVA22D, AT1G71730, AT5G42070, AT3G42660, AT4G24030, AT5G61412, MUR3, AT1G72175, ADF6, AT4G39952, AT5G44330, NFU4, AT2G33400, AT4G22580, GSL04, AT5G11840,
AT4G08555, FSD3, AT1G27570, LpxC1, PRP2, SS1, ATMG00140, AT1G55040, AT4G38260, AT5G02450, NOXY2, AT5G42110, AGF1, AT1G55630, AT5G02280, AT2G37580, AT5G19900, LCAT3, ENA, AT5G47480, XXT5, ATP-PRT2, AT5G57300, AT1G69070, AT5G66060,
AT3G56120, AT3G25990, APO1, AT1G72090, AT5G38720, cwINV4, UNE2, AT1G06730, PRA1.B4, AT5G64480, AGP18, AT5G37130, AT3G24860, NDB2, SRF8, Tic20-I, SDG20, AT2G43140, DEAR3, FLA17, emb2737, SIEL, AT1G15830, AT5G54170, FU,
AT4G14330, AT3G11591, ABCI20, GLC, PIP2;5, ATSUV3, AT1G08710, AT5G16210, AT3G01620, TIFY10B, AT4G39345, AT5G45910, AT2G38365, AT4G23030, MS3, AT5G38730, AT3G28695, AT3G49925, AT1G77680, AT5G14850, AT5G54165, AT5G18850, AT1G78560, AT4G24231, PEX13,
AT5G58530, AT2G24320, AT2G14255, PERK14, AT3G07300, AT3G04350, ATZW10, AT1G77170, AT2G43760, AT2G05590, AT4G02250, PGPS2, TPR16, AT5G62580, AT2G41760, AT1G71530, AT3G60810, AT3G53402, AT5G64670, AT4G29090, ZPR1, FBW2, AT5G59740, AT4G13720, CHR8,
GH3.4, AT3G05220, AT5G08200, AT4G01400, AT2G43210, AT3G60647, AT2G21760, SDR3, AT1G24600, AT5G56140, TET2, AT4G35025, AT1G06720, AT5G17380, AT1G74370, AT4G01270, AT3G43410, AT1G70590, AT5G63070, AT4G34412, AT5G25400, PDE338, AT4G21926, AT3G25210, HAOX2,
AT1G25400, AT2G33430, AT2G44970, AT1G58684, AT2G23118, AT3G10810, MORF1, MPK20, sks4, AT2G35040, AT3G60805, FRS4, AT5G66053, AT2G22900, HCA2, LAC16, AT4G20030, SOB3, TOC1, ERF38, eIFiso4G1, AT1G77992, AT5G56940, AT4G29640, AT1G74470,
AARE, AT2G24945, AT2G19410, sks5, AT3G51940, SVR1, EMB175, PBD2, PRA1.B2, IQD3, AT5G09800, AT3G14160, AT2G22890, GATL5
